MapMan bin: RNA biosynthesis > transcriptional regulation > B3  transcription factor superfamily > transcription factor (LAV-ABI3)
Species: Spirodela polyrhiza
Database: MapMan bin assignment (MapMan store resource 545)
Identifier: 15.5.5.5
Parent bin: RNA biosynthesis > transcriptional regulation > B3  transcription factor superfamily

Genes assigned to this bin (3):
- spipo7g0056800
- spipo7g0049400
- spipo7g0021400
